Organism: Sequoiadendron giganteum
Source: MapMan bin assignment (PLAZA 5.0)

Genes assigned to this bin (1):
- SEGI_33809

MapMan bin: Coenzyme metabolism > chlorophyll metabolism > chlorophyll biosynthesis > Mg-protoporphyrin IX O-methyltransferase (CHLM)
Identifier: 7.13.1.2
Parent bin: Coenzyme metabolism > chlorophyll metabolism > chlorophyll biosynthesis
